Path2Models BMID000000141088: Vitamin B6 metabolism
Organism: Caenorhabditis briggsae
12 reactions and 3 genes.
The model assigns no subsystems; reactions are grouped by the KEGG pathway of their KEGG reaction, so a group may be only a fragment of its pathway. Arrows are two-way because the pipeline did not curate directions.

reaction | equation | compartment | EC | gene rule | PMID
MNXR4532_i: Pyridoxamine-5'-phosphate:oxygen oxidoreductase (deaminating) | H2O + pyridoxamine 5'-phosphate(1-) + dioxygen <-> NH4(+) + pyridoxal 5'-phosphate + hydrogen peroxide | intracellular | 1.4.3.5 | CBG16488 | -
MNXR14875_i: Pyridoxamine:oxygen oxidoreductase (deaminating) | H2O + dioxygen + pyridoxaminium(1+) <-> NH4(+) + hydrogen peroxide + pyridoxal | intracellular | 1.4.3.5 | CBG16488 | -
MNXR4538_i: ATP:pyridoxal 5'-phosphotransferase | H(+) + pyridoxal 5'-phosphate + ADP <-> ATP + pyridoxal | intracellular | 2.7.1.35 | CBG03945 | -
MNXR4540_i: Pyridoxine:oxygen oxidoreductase (deaminating) | dioxygen + pyridoxine <-> hydrogen peroxide + pyridoxal | intracellular | 1.1.3.12, 1.4.3.5 | CBG16488 | -
MNXR6914_i: Pyridoxine:NADP+ 4-oxidoreductase | H(+) + pyridoxal + NADPH <-> pyridoxine + NADP(+) | intracellular | 1.1.1.65 | CBG16488 | -
MNXR4539_i: ATP:pyridoxine 5'-phosphotransferase | H(+) + pyridoxine 5'-phosphate(2-) + ADP <-> ATP + pyridoxine | intracellular | 2.7.1.-, 2.7.1.35 | CBG03945 | -
MNXR4141_i: pyridoxine-5'-phosphate phosphohydrolase | H2O + pyridoxine 5'-phosphate(2-) <-> pyridoxine + phosphate | intracellular | 3.1.3.74 | CBG03945 | -
MNXR4543_i: pyridoxal-5'-phosphate phosphohydrolase | pyridoxal + phosphate <-> pyridoxal 5'-phosphate + H2O | intracellular | 3.1.3.74 | CBG03945 | -
MNXR4138_i: Pyridoxine 5-phosphate:oxygen oxidoreductase | dioxygen + pyridoxine 5'-phosphate(2-) <-> pyridoxal 5'-phosphate + hydrogen peroxide | intracellular | 1.4.3.5 | CBG16488 | -
MNXR4534_i: ATP:pyridoxal 5'-phosphotransferase | H(+) + pyridoxamine 5'-phosphate(1-) + ADP <-> ATP + pyridoxaminium(1+) | intracellular | 2.7.1.35 | CBG03945 | -
MNXR3064_i: pyridoxamine-5'-phosphate phosphohydrolase | H2O + pyridoxamine 5'-phosphate(1-) <-> pyridoxaminium(1+) + phosphate | intracellular | 3.1.3.74 | CBG03945 | -
MNXR32039_i: O-Phospho-4-hydroxy-L-threonine:2-oxoglutarate aminotransferase | 2-oxoglutarate + 4-(phosphonooxy)-L-threonine <-> (R)-3-hydroxy-2-oxo-4-(phosphonatoooxy)butanoate + L-glutamate | intracellular | 2.6.1.52 | CBG22021 | -

Genes: CBG16488, CBG03945, CBG22021